Organism: Halomicrobium mukohataei DSM 12286. Proteins placed by automatic annotation (unreviewed entries).

Sub-pathway: L-homoserine from L-aspartate
Step 1 of 3: aspartate kinase (EC 2.7.2.4). Genes: Hmuk_0758 (C7NZY1)
  L-aspartate + ATP = 4-phospho-L-aspartate + ADP [RHEA:23776]

Sub-pathway: O-acetyl-L-homoserine from L-homoserine
Step 1 of 1: homoserine O-acetyltransferase (EC 2.3.1.31). Genes: metXA (Hmuk_1097, C7P1Z5)
  L-homoserine + acetyl-CoA = O-acetyl-L-homoserine + CoA [RHEA:13701]

Not placed at a step:
Other members. Genes: Hmuk_0498 (C7NYH1)

Pathway: L-methionine biosynthesis via de novo pathway (amino-acid biosynthesis) in Halomicrobium mukohataei DSM 12286.
